# Glycine, serine and threonine metabolism - Methylorubrum zatmanii
KEGG pathway mza00260
Organism: Methylorubrum zatmanii (Prokaryotes > Bacteria > Alphaproteobacteria > Methylorubrum)
Derived from the reference map by orthology, which does not show that the pathway is active here.
Class: Metabolism > Amino acid metabolism

[Threonine biosynthesis, aspartate => homoserine => threonine (module M00018, complete in this genome)]
Step 1: L-Aspartate => 4-Phospho-L-aspartate. ATP + L-Aspartate <=> ADP + 4-Phospho-L-aspartate (R00480, EC 2.7.2.4). Catalysed by aspartate kinase: B2G69_11780.
Step 2: 4-Phospho-L-aspartate => L-Aspartate 4-semialdehyde. L-Aspartate 4-semialdehyde + Orthophosphate + NADP+ <=> 4-Phospho-L-aspartate + NADPH + H+ (R02291, EC 1.2.1.11). Catalysed by aspartate-semialdehyde dehydrogenase: B2G69_21050.
Step 3: L-Aspartate 4-semialdehyde <=> L-Homoserine. L-Homoserine + NAD+ <=> L-Aspartate 4-semialdehyde + NADH + H+ (R01773, EC 1.1.1.3). Catalysed by homoserine dehydrogenase: B2G69_17300. Alternatively: L-Homoserine + NADP+ <=> L-Aspartate 4-semialdehyde + NADPH + H+ (R01775, EC 1.1.1.3). Catalysed by homoserine dehydrogenase: B2G69_17300.
Step 4: L-Homoserine => O-Phospho-L-homoserine. ATP + L-Homoserine <=> ADP + O-Phospho-L-homoserine (R01771, EC 2.7.1.39). Catalysed by homoserine kinase type II: B2G69_20405.
Step 5: O-Phospho-L-homoserine => L-Threonine. O-Phospho-L-homoserine + H2O <=> L-Threonine + Orthophosphate (R01466, EC 4.2.3.1). Catalysed by threonine synthase: B2G69_23830.

[Serine biosynthesis, glycerate-3P => serine (module M00020, complete in this genome)]
Step 1: 3-Phospho-D-glycerate <=> 3-Phosphonooxypyruvate. 3-Phospho-D-glycerate + NAD+ <=> 3-Phosphonooxypyruvate + NADH + H+ (R01513, EC 1.1.1.95). Catalysed by D-3-phosphoglycerate dehydrogenase / 2-oxoglutarate reductase: B2G69_08445, B2G69_10065.
Step 2: 3-Phosphonooxypyruvate <=> O-Phospho-L-serine. O-Phospho-L-serine + 2-Oxoglutarate <=> 3-Phosphonooxypyruvate + L-Glutamate (R04173, EC 2.6.1.52). Catalysed by phosphoserine aminotransferase: B2G69_10060.
Step 3: O-Phospho-L-serine => L-Serine. O-Phospho-L-serine + H2O <=> L-Serine + Orthophosphate (R00582, EC 3.1.3.3). Catalysed by phosphoserine phosphatase: B2G69_20805.

[Glycine cleavage system (module M00621, complete in this genome)]
Step 1: Glycine + Lipoylprotein <=> [Protein]-S8-aminomethyldihydrolipoyllysine + CO2 (R03425, EC 1.4.4.2). Catalysed by glycine cleavage system P protein (glycine dehydrogenase): B2G69_11245.
Step 2: [Protein]-S8-aminomethyldihydrolipoyllysine + Tetrahydrofolate <=> Dihydrolipoylprotein + 5,10-Methylenetetrahydrofolate + Ammonia (R04125, EC 2.1.2.10). Catalysed by glycine cleavage system T protein (aminomethyltransferase): gcvT (B2G69_11255).
Step 3: Dihydrolipoylprotein => Lipoylprotein. Dihydrolipoylprotein + NAD+ <=> Lipoylprotein + NADH + H+ (R03815, EC 1.8.1.4). Catalysed by dihydrolipoyl dehydrogenase: B2G69_02315, B2G69_15900, B2G69_21510.
Step 4: From the substrate of step 2: Glycine + Tetrahydrofolate => Ammonia + 5,10-Methylenetetrahydrofolate. Glycine + Tetrahydrofolate + NAD+ <=> 5,10-Methylenetetrahydrofolate + Ammonia + CO2 + NADH + H+ (R01221, EC 1.4.1.27). Catalysed by glycine cleavage system P protein (glycine dehydrogenase): B2G69_11245; dihydrolipoyl dehydrogenase: B2G69_02315, B2G69_15900, B2G69_21510; glycine cleavage system T protein (aminomethyltransferase): gcvT; glycine cleavage system H protein: B2G69_11250.

[Betaine degradation, bacteria, betaine => pyruvate (module M00975, partly present)]
Step 1: Betaine => N,N-Dimethylglycine. Betaine + NADH + H+ + Oxygen <=> N,N-Dimethylglycine + NAD+ + Formaldehyde + H2O (R13016, EC 1.14.13.251). Catalysed by glycine betaine monooxygenase A: B2G69_00555; glycine betaine monooxygenase B: B2G69_00550.
Step 2: N,N-Dimethylglycine => Sarcosine. N,N-Dimethylglycine + 2 Oxidized ferredoxin + H2O <=> Sarcosine + Formaldehyde + 2 Reduced ferredoxin + 2 H+ (R13028, EC 1.5.7.3). Catalysed by N,N-dimethylglycine/sarcosine dehydrogenase: B2G69_00545; N,N-dimethylglycine/sarcosine dehydrogenase ferredoxin subunit: B2G69_00540; N,N-dimethylglycine/sarcosine catabolism electron transfer flavoprotein subunit alpha: B2G69_00535; N,N-dimethylglycine/sarcosine catabolism electron transfer flavoprotein subunit beta: B2G69_00530.
Step 3: Sarcosine => Glycine. Sarcosine + H2O + Oxygen <=> Glycine + Formaldehyde + Hydrogen peroxide (R00610, EC 1.5.3.1). Catalysed by sarcosine oxidase, subunit alpha: B2G69_00505; sarcosine oxidase, subunit beta: B2G69_00495; sarcosine oxidase, subunit delta: B2G69_00500; sarcosine oxidase, subunit gamma: B2G69_00510. Alternatively: Sarcosine + Tetrahydrofolate + Oxygen <=> Glycine + 5,10-Methylenetetrahydrofolate + Hydrogen peroxide (R12967, EC 1.5.3.24). Catalysed by sarcosine oxidase, subunit alpha: B2G69_00505; sarcosine oxidase, subunit beta: B2G69_00495; sarcosine oxidase, subunit delta: B2G69_00500; sarcosine oxidase, subunit gamma: B2G69_00510. Alternatively: Sarcosine + 2 Oxidized ferredoxin + H2O <=> Glycine + Formaldehyde + 2 Reduced ferredoxin + 2 H+ (R13029, EC 1.5.7.3). Catalysed by N,N-dimethylglycine/sarcosine dehydrogenase: B2G69_00545; N,N-dimethylglycine/sarcosine dehydrogenase ferredoxin subunit: B2G69_00540; N,N-dimethylglycine/sarcosine catabolism electron transfer flavoprotein subunit alpha: B2G69_00535; N,N-dimethylglycine/sarcosine catabolism electron transfer flavoprotein subunit beta: B2G69_00530.
Step 4: Glycine <=> L-Serine. Reaction R00945. No gene is listed for this step.
Step 5: L-Serine => Pyruvate. L-Serine <=> Pyruvate + Ammonia (R00220, EC 4.3.1.17, 4.3.1.19). Catalysed by L-serine dehydratase: B2G69_00515; threonine dehydratase: B2G69_22720.

[Further reactions]
  L-Threonine <=> Glycine. L-Threonine <=> Glycine + Acetaldehyde (R00751, EC 4.1.2.48). Catalysed by threonine aldolase: B2G69_05225, B2G69_23165.
  Glycine <=> L-2-Amino-3-oxobutanoic acid. Acetyl-CoA + Glycine <=> CoA + L-2-Amino-3-oxobutanoic acid (R00371, EC 2.3.1.29). Catalysed by glycine C-acetyltransferase: B2G69_09505.
  Glycine <=> Glyoxylate. Glycine + 2-Oxoglutarate <=> Glyoxylate + L-Glutamate (R00372, EC 2.6.1.44). Catalysed by alanine-glyoxylate transaminase / serine-glyoxylate transaminase / serine-pyruvate transaminase: B2G69_02925, B2G69_16635.
  Glycine => Guanidinoacetate. L-Arginine + Glycine <=> L-Ornithine + Guanidinoacetate (R00565, EC 2.1.4.1). Catalysed by glycine amidinotransferase: B2G69_24815.
  Glycine => 5-Aminolevulinate. Succinyl-CoA + Glycine <=> 5-Aminolevulinate + CoA + CO2 (R00830, EC 2.3.1.37). Catalysed by 5-aminolevulinate synthase: B2G69_06005, B2G69_17405, B2G69_25245.
  Glycine <=> L-Allothreonine. L-Allothreonine <=> Glycine + Acetaldehyde (R06171, EC 4.1.2.48). Catalysed by threonine aldolase: B2G69_05225, B2G69_23165.
  L-Threonine => 2-Oxobutanoate. L-Threonine <=> 2-Oxobutanoate + Ammonia (R00996, EC 4.3.1.19). Catalysed by threonine dehydratase: B2G69_22720.
  L-Serine <=> Hydroxypyruvate. L-Serine + Pyruvate <=> Hydroxypyruvate + L-Alanine (R00585, EC 2.6.1.51). Catalysed by alanine-glyoxylate transaminase / serine-glyoxylate transaminase / serine-pyruvate transaminase: B2G69_02925, B2G69_16635.
  L-Serine <=> Glycine. L-Serine + Glyoxylate <=> Hydroxypyruvate + Glycine (R00588, EC 2.6.1.45). Catalysed by alanine-glyoxylate transaminase / serine-glyoxylate transaminase / serine-pyruvate transaminase: B2G69_02925, B2G69_16635.
  L-Serine => Phosphatidylserine. CDP-diacylglycerol + L-Serine <=> CMP + Phosphatidylserine (R01800, EC 2.7.8.8). Catalysed by CDP-diacylglycerol---serine O-phosphatidyltransferase: B2G69_05680.
  L-Serine => L-Tryptophan. L-Serine + Indoleglycerol phosphate <=> L-Tryptophan + D-Glyceraldehyde 3-phosphate + H2O (R02722, EC 4.2.1.20). Catalysed by tryptophan synthase alpha chain: B2G69_04215; tryptophan synthase beta chain: B2G69_08250.
  D-Glycerate <=> Hydroxypyruvate. D-Glycerate + NAD+ <=> Hydroxypyruvate + NADH + H+ (R01388, EC 1.1.1.29). Catalysed by glycerate dehydrogenase: B2G69_16640.
  D-Glycerate => 2-Phospho-D-glycerate. D-Glycerate + ATP <=> 2-Phospho-D-glycerate + ADP (R08572, EC 2.7.1.165). Catalysed by glycerate 2-kinase: B2G69_21275.
  2-Phospho-D-glycerate <=> 3-Phospho-D-glycerate (R01518, EC 5.4.2.11). Catalysed by 2,3-bisphosphoglycerate-dependent phosphoglycerate mutase: B2G69_07925, B2G69_14065, B2G69_19965.

[Modules complete in this genome]
  Serine biosynthesis, glycerate-3P => serine (M00020)
  Threonine biosynthesis, aspartate => homoserine => threonine (M00018)
  Glycine cleavage system (M00621)
